Organism: Rhodococcus koreensis. Proteins placed by automatic annotation (unreviewed entries).

Sub-pathway: phenylpyruvate from prephenate
Step 1 of 1: prephenate dehydratase (EC 4.2.1.51). Genes: SAMN04490239_5078 (A0A1H4UKU1)
  prephenate + H(+) = 3-phenylpyruvate + CO2 + H2O [RHEA:21648]

Pathway: L-phenylalanine biosynthesis (amino-acid biosynthesis) in Rhodococcus koreensis.
